A KEGG organism pathway
Organism: Streptomyces durmitorensis (Prokaryotes > Bacteria > Actinomycetota > Streptomyces)
The steps and any description are KEGG's general ones. This genome's genes are matched to them by orthology.

Reaction sequence 1
1) Propanoyl-CoA => (S)-Methylmalonyl-CoA. ATP + Propanoyl-CoA + HCO3- <=> ADP + Orthophosphate + (S)-Methylmalonyl-CoA (R01859, EC 6.4.1.3). Catalysed by acetyl-CoA/propionyl-CoA/long-chain acyl-CoA carboxylase, biotin carboxylase, biotin carboxyl carrier protein: M4V62_17105; propionyl-CoA/long-chain acyl-CoA carboxylase carboxyl transferase subunit: M4V62_17085; acyl-CoA carboxylase epsilon subunit: M4V62_17090.
2) (S)-Methylmalonyl-CoA <=> (R)-Methylmalonyl-CoA. (R)-Methylmalonyl-CoA <=> (S)-Methylmalonyl-CoA (R02765, EC 5.1.99.1). Catalysed by methylmalonyl-CoA/ethylmalonyl-CoA epimerase: mce (M4V62_14725).
3) (R)-Methylmalonyl-CoA <=> Succinyl-CoA (R00833, EC 5.4.99.2). Catalysed by methylmalonyl-CoA mutase: scpA (M4V62_35945), mutA (M4V62_35950); methylmalonyl-CoA mutase, N-terminal domain: M4V62_17395.

Reaction sequence 2 (genes listed for only part of it)
1) L-Leucine <=> 4-Methyl-2-oxopentanoate. L-Leucine + 2-Oxoglutarate <=> 4-Methyl-2-oxopentanoate + L-Glutamate (R01090, EC 2.6.1.42). Catalysed by branched-chain amino acid aminotransferase: M4V62_13820, M4V62_34360.
2) 4-Methyl-2-oxopentanoate + Enzyme N6-(lipoyl)lysine => [Dihydrolipoyllysine-residue (2-methylpropanoyl)transferase] S-(3-methylbutanoyl)dihydrolipoyllysine. 4-Methyl-2-oxopentanoate + Thiamin diphosphate <=> 3-Methyl-1-hydroxybutyl-ThPP + CO2 (R07601, EC 1.2.4.4). Catalysed by 2-oxoisovalerate dehydrogenase E1 component subunit alpha: pdhA (M4V62_21215), pdhA (M4V62_21280); 2-oxoisovalerate dehydrogenase E1 component subunit beta: M4V62_21210, M4V62_21275. Then: 3-Methyl-1-hydroxybutyl-ThPP + Enzyme N6-(lipoyl)lysine <=> [Dihydrolipoyllysine-residue (2-methylpropanoyl)transferase] S-(3-methylbutanoyl)dihydrolipoyllysine + Thiamin diphosphate (R07602, EC 1.2.4.4). Catalysed by 2-oxoisovalerate dehydrogenase E1 component subunit alpha: pdhA; 2-oxoisovalerate dehydrogenase E1 component subunit beta: M4V62_21210, M4V62_21275.
3) [Dihydrolipoyllysine-residue (2-methylpropanoyl)transferase] S-(3-methylbutanoyl)dihydrolipoyllysine => 3-Methylbutanoyl-CoA + Enzyme N6-(dihydrolipoyl)lysine. 3-Methylbutanoyl-CoA + Enzyme N6-(dihydrolipoyl)lysine <=> CoA + [Dihydrolipoyllysine-residue (2-methylpropanoyl)transferase] S-(3-methylbutanoyl)dihydrolipoyllysine (R04097, EC 2.3.1.168). Catalysed by 2-oxoisovalerate dehydrogenase E2 component (dihydrolipoyl transacylase): M4V62_21205, M4V62_21270.
4) Enzyme N6-(dihydrolipoyl)lysine => Enzyme N6-(lipoyl)lysine. Enzyme N6-(dihydrolipoyl)lysine + NAD+ <=> Enzyme N6-(lipoyl)lysine + NADH + H+ (R07618, EC 1.8.1.4). Catalysed by dihydrolipoyl dehydrogenase: lpdA (M4V62_03855), lpdA (M4V62_30170).
5) From the product of step 3: 3-Methylbutanoyl-CoA => 3-Methylcrotonyl-CoA. 3-Methylbutanoyl-CoA + FAD <=> 3-Methylcrotonyl-CoA + FADH2 (R04095, EC 1.3.8.7). Catalysed by acyl-CoA dehydrogenase: M4V62_11625, M4V62_40600, M4V62_06700, M4V62_33350.
6) 3-Methylcrotonyl-CoA => 3-Methylglutaconyl-CoA. ATP + 3-Methylcrotonyl-CoA + HCO3- <=> ADP + Orthophosphate + 3-Methylglutaconyl-CoA (R04138, EC 6.4.1.4). Catalysed by 3-methylcrotonyl-CoA carboxylase alpha subunit: M4V62_27000; 3-methylcrotonyl-CoA carboxylase beta subunit: M4V62_27005.
7) 3-Methylglutaconyl-CoA <=> (S)-3-Hydroxy-3-methylglutaryl-CoA. Reaction R02085. No gene is listed for this step.
8) (S)-3-Hydroxy-3-methylglutaryl-CoA => Acetoacetate. (S)-3-Hydroxy-3-methylglutaryl-CoA <=> Acetyl-CoA + Acetoacetate (R01360, EC 4.1.3.4). Catalysed by hydroxymethylglutaryl-CoA lyase: M4V62_26995.

Further reactions
  3-Methyl-2-oxobutanoic acid + Thiamin diphosphate => 2-Methyl-1-hydroxypropyl-ThPP. 3-Methyl-2-oxobutanoic acid + Thiamin diphosphate <=> 2-Methyl-1-hydroxypropyl-ThPP + CO2 (R07599, EC 1.2.4.4). Catalysed by 2-oxoisovalerate dehydrogenase E1 component subunit alpha: pdhA; 2-oxoisovalerate dehydrogenase E1 component subunit beta: M4V62_21210, M4V62_21275.
  2-Methyl-1-hydroxypropyl-ThPP + Enzyme N6-(lipoyl)lysine <=> [Dihydrolipoyllysine-residue (2-methylpropanoyl)transferase] S-(2-methylpropanoyl)dihydrolipoyllysine + Thiamin diphosphate (R07600, EC 1.2.4.4). Catalysed by 2-oxoisovalerate dehydrogenase E1 component subunit alpha: pdhA; 2-oxoisovalerate dehydrogenase E1 component subunit beta: M4V62_21210, M4V62_21275.
  (S)-3-Methyl-2-oxopentanoic acid + Thiamin diphosphate => 2-Methyl-1-hydroxybutyl-ThPP. (S)-3-Methyl-2-oxopentanoic acid + Thiamin diphosphate <=> 2-Methyl-1-hydroxybutyl-ThPP + CO2 (R07603, EC 1.2.4.4). Catalysed by 2-oxoisovalerate dehydrogenase E1 component subunit alpha: pdhA; 2-oxoisovalerate dehydrogenase E1 component subunit beta: M4V62_21210, M4V62_21275.
  Enzyme N6-(lipoyl)lysine + 2-Methyl-1-hydroxybutyl-ThPP => [Dihydrolipoyllysine-residue (2-methylpropanoyl)transferase] S-(2-methylbutanoyl)dihydrolipoyllysine + Thiamin diphosphate. 2-Methyl-1-hydroxybutyl-ThPP + Enzyme N6-(lipoyl)lysine <=> [Dihydrolipoyllysine-residue (2-methylpropanoyl)transferase] S-(2-methylbutanoyl)dihydrolipoyllysine + Thiamin diphosphate (R07604, EC 1.2.4.4). Catalysed by 2-oxoisovalerate dehydrogenase E1 component subunit alpha: pdhA; 2-oxoisovalerate dehydrogenase E1 component subunit beta: M4V62_21210, M4V62_21275.
  [Dihydrolipoyllysine-residue (2-methylpropanoyl)transferase] S-(2-methylbutanoyl)dihydrolipoyllysine => (S)-2-Methylbutanoyl-CoA + Enzyme N6-(dihydrolipoyl)lysine. (S)-2-Methylbutanoyl-CoA + Enzyme N6-(dihydrolipoyl)lysine <=> CoA + [Dihydrolipoyllysine-residue (2-methylpropanoyl)transferase] S-(2-methylbutanoyl)dihydrolipoyllysine (R03174, EC 2.3.1.168). Catalysed by 2-oxoisovalerate dehydrogenase E2 component (dihydrolipoyl transacylase): M4V62_21205, M4V62_21270.
  (S)-2-Methylbutanoyl-CoA => 2-Methylbut-2-enoyl-CoA. (S)-2-Methylbutanoyl-CoA + Acceptor <=> 2-Methylbut-2-enoyl-CoA + Reduced acceptor (R03172, EC 1.3.8.5, 1.3.8.7). Catalysed by acyl-CoA dehydrogenase: M4V62_11625, M4V62_40600, M4V62_06700, M4V62_33350; short-chain 2-methylacyl-CoA dehydrogenase: M4V62_26990.
  2-Methylbut-2-enoyl-CoA => (2S,3S)-3-Hydroxy-2-methylbutanoyl-CoA. (2S,3S)-3-Hydroxy-2-methylbutanoyl-CoA <=> 2-Methylbut-2-enoyl-CoA + H2O (R04204, EC 4.2.1.17). Catalysed by enoyl-CoA hydratase: M4V62_05190, M4V62_14290; 3-hydroxyacyl-CoA dehydrogenase / enoyl-CoA hydratase / 3-hydroxybutyryl-CoA epimerase: M4V62_07810.
  (2S,3S)-3-Hydroxy-2-methylbutanoyl-CoA <=> 2-Methylacetoacetyl-CoA. (2S,3S)-3-Hydroxy-2-methylbutanoyl-CoA + NAD+ <=> 2-Methylacetoacetyl-CoA + NADH + H+ (R04203, EC 1.1.1.35). Catalysed by 3-hydroxyacyl-CoA dehydrogenase / enoyl-CoA hydratase / 3-hydroxybutyryl-CoA epimerase: M4V62_07810.
  2-Methylacetoacetyl-CoA => Propanoyl-CoA + Acetyl-CoA. Propanoyl-CoA + Acetyl-CoA <=> CoA + 2-Methylacetoacetyl-CoA (R00927, EC 2.3.1.16). Catalysed by acetyl-CoA acyltransferase: M4V62_11410, M4V62_29350.
  Acetyl-CoA <=> Acetoacetyl-CoA. 2 Acetyl-CoA <=> CoA + Acetoacetyl-CoA (R00238, EC 2.3.1.16, 2.3.1.9). Catalysed by acetyl-CoA C-acetyltransferase: M4V62_38045, M4V62_07815, M4V62_08210, M4V62_14720, M4V62_19275, M4V62_25150, M4V62_29205; acetyl-CoA acyltransferase: M4V62_11410, M4V62_29350.
  [Dihydrolipoyllysine-residue (2-methylpropanoyl)transferase] S-(2-methylpropanoyl)dihydrolipoyllysine => 2-Methylpropanoyl-CoA + Enzyme N6-(dihydrolipoyl)lysine. 2-Methylpropanoyl-CoA + Enzyme N6-(dihydrolipoyl)lysine <=> CoA + [Dihydrolipoyllysine-residue (2-methylpropanoyl)transferase] S-(2-methylpropanoyl)dihydrolipoyllysine (R02662, EC 2.3.1.168). Catalysed by 2-oxoisovalerate dehydrogenase E2 component (dihydrolipoyl transacylase): M4V62_21205, M4V62_21270.
  2-Methylpropanoyl-CoA => 2-Methylprop-2-enoyl-CoA. 2-Methylpropanoyl-CoA + Acceptor <=> 2-Methylprop-2-enoyl-CoA + Reduced acceptor (R02661, EC 1.3.8.5, 1.3.8.7). Catalysed by acyl-CoA dehydrogenase: M4V62_11625, M4V62_40600, M4V62_06700, M4V62_33350; short-chain 2-methylacyl-CoA dehydrogenase: M4V62_26990.
  2-Methylprop-2-enoyl-CoA => (S)-3-Hydroxyisobutyryl-CoA. 2-Methylprop-2-enoyl-CoA + H2O <=> (S)-3-Hydroxyisobutyryl-CoA (R04224, EC 4.2.1.17). Catalysed by enoyl-CoA hydratase: M4V62_05190, M4V62_14290; 3-hydroxyacyl-CoA dehydrogenase / enoyl-CoA hydratase / 3-hydroxybutyryl-CoA epimerase: M4V62_07810.
  (S)-3-Hydroxyisobutyrate <=> (S)-Methylmalonate semialdehyde. (S)-3-Hydroxyisobutyrate + NAD+ <=> (S)-Methylmalonate semialdehyde + NADH + H+ (R05066, EC 1.1.1.31). Catalysed by 3-hydroxyisobutyrate dehydrogenase: mmsB (M4V62_05195).
  (S)-Methylmalonate semialdehyde => Methylmalonate. (S)-Methylmalonate semialdehyde + NAD+ + H2O <=> Methylmalonate + NADH + H+ (R03869, EC 1.2.1.3). Catalysed by aldehyde dehydrogenase (NAD+): M4V62_36135, M4V62_40005, M4V62_17155, M4V62_20090, M4V62_29245, M4V62_33220.
  Methylmalonate => (R)-Methylmalonyl-CoA. Methylmalonate + CoA + ATP <=> (R)-Methylmalonyl-CoA + AMP + Diphosphate (R03383, EC 6.2.1.-). Catalysed by malonyl-CoA/methylmalonyl-CoA synthetase: M4V62_07175.
  3-Methylcrotonyl-CoA <=> 3-Hydroxyisovaleryl-CoA. 3-Hydroxyisovaleryl-CoA <=> 3-Methylcrotonyl-CoA + H2O (R04137, EC 4.2.1.17). Catalysed by enoyl-CoA hydratase: M4V62_05190, M4V62_14290; 3-hydroxyacyl-CoA dehydrogenase / enoyl-CoA hydratase / 3-hydroxybutyryl-CoA epimerase: M4V62_07810.
  Acetoacetate <=> Acetoacetyl-CoA. Succinyl-CoA + Acetoacetate <=> Succinate + Acetoacetyl-CoA (R00410, EC 2.8.3.5). Catalysed by 3-oxoacid CoA-transferase subunit A: M4V62_39815, M4V62_08120; 3-oxoacid CoA-transferase subunit B: M4V62_39810, M4V62_08125.
  Acetoacetate => Acetoacetyl-CoA. ATP + Acetoacetate + CoA <=> AMP + Diphosphate + Acetoacetyl-CoA (R01357, EC 6.2.1.16). Catalysed by acetoacetyl-CoA synthetase: M4V62_35200.
  L-Valine <=> 3-Methyl-2-oxobutanoic acid. L-Valine + 2-Oxoglutarate <=> 3-Methyl-2-oxobutanoic acid + L-Glutamate (R01214, EC 2.6.1.42). Catalysed by branched-chain amino acid aminotransferase: M4V62_13820, M4V62_34360.
  L-Valine <=> 3-Methyl-2-oxobutanoic acid. L-Valine + H2O + NAD+ <=> 3-Methyl-2-oxobutanoic acid + Ammonia + NADH + H+ (R01434, EC 1.4.1.23). Catalysed by valine dehydrogenase (NAD+): M4V62_41915, M4V62_22555.
  2-Methyl-3-oxopropanoate => Propanoyl-CoA. 2-Methyl-3-oxopropanoate + CoA + NAD+ <=> Propanoyl-CoA + CO2 + NADH + H+ (R00922, EC 1.2.1.27). Catalysed by malonate-semialdehyde dehydrogenase (acetylating) / methylmalonate-semialdehyde dehydrogenase: M4V62_05210, mmsA (M4V62_27190).
  L-Isoleucine <=> (S)-3-Methyl-2-oxopentanoic acid. L-Isoleucine + 2-Oxoglutarate <=> (S)-3-Methyl-2-oxopentanoic acid + L-Glutamate (R02199, EC 2.6.1.42). Catalysed by branched-chain amino acid aminotransferase: M4V62_13820, M4V62_34360.
  L-3-Aminoisobutanoate <=> (S)-Methylmalonate semialdehyde. L-3-Aminoisobutanoate + 2-Oxoglutarate <=> (S)-Methylmalonate semialdehyde + L-Glutamate (R04188, EC 2.6.1.22). Catalysed by 4-aminobutyrate aminotransferase / (S)-3-amino-2-methylpropionate transaminase / 5-aminovalerate transaminase: gabT (M4V62_12950).

Compounds on the reference map, across all species
Acetyl-CoA; Thiamin diphosphate; Succinyl-CoA; Propanoyl-CoA; L-Leucine; 3-Methyl-2-oxobutanoic acid; Acetoacetate; L-Valine; 4-Methyl-2-oxopentanoate; Acetoacetyl-CoA; 2-Methyl-3-oxopropanoate; (S)-3-Hydroxy-3-methylglutaryl-CoA; L-Isoleucine; 2-Methylpropanoyl-CoA; (S)-3-Methyl-2-oxopentanoic acid; (S)-Methylmalonyl-CoA; (R)-3-Amino-2-methylpropanoate; (R)-Methylmalonyl-CoA; Methylmalonate; 3-Methylbutanoyl-CoA; 3-Methylcrotonyl-CoA; 3-Methylglutaconyl-CoA; L-3-Aminoisobutanoate; 2-Methylacetoacetyl-CoA; 2-Methylbut-2-enoyl-CoA; 2-Methylprop-2-enoyl-CoA; (2S,3S)-3-Hydroxy-2-methylbutanoyl-CoA; Branched chain fatty acid; 3-Hydroxyisovaleryl-CoA; (S)-3-Hydroxyisobutyryl-CoA; (S)-3-Hydroxyisobutyrate; (S)-Methylmalonate semialdehyde; Enzyme N6-(lipoyl)lysine; Enzyme N6-(dihydrolipoyl)lysine; 3-Methyl-1-hydroxybutyl-ThPP; [Dihydrolipoyllysine-residue (2-methylpropanoyl)transferase] S-(3-methylbutanoyl)dihydrolipoyllysine; 2-Methyl-1-hydroxypropyl-ThPP; [Dihydrolipoyllysine-residue (2-methylpropanoyl)transferase] S-(2-methylpropanoyl)dihydrolipoyllysine; 2-Methyl-1-hydroxybutyl-ThPP; [Dihydrolipoyllysine-residue (2-methylpropanoyl)transferase] S-(2-methylbutanoyl)dihydrolipoyllysine; (S)-2-Methylbutanoyl-CoA; 3-Hydroxyisovalerate

The pathway described above: Valine, leucine and isoleucine degradation - Streptomyces durmitorensis
KEGG pathway sdur00280
Class: Metabolism > Amino acid metabolism

Modules complete in this genome
  Propanoyl-CoA metabolism, propanoyl-CoA => succinyl-CoA (M00741)

Related pathways
  Citrate cycle (TCA cycle); Pyrimidine metabolism; Valine, leucine and isoleucine biosynthesis; Propanoate metabolism; Terpenoid backbone biosynthesis; Biosynthesis of type II polyketide backbone
